# Protein modification > phosphorylation > protein serine/threonine phosphatase superfamily > PPP Fe-Zn-dependent phosphatase families > PP2A-class  phosphatase complexes > regulatory component B1

Organism: Brassica napus
Source: MapMan bin assignment (PLAZA 5.0)

Genes assigned to this bin (28):
A01p22220, A02p34250, A02p39690, A03p35800, A03p49080, A05p27100, A05p39160, A06p09600, A06p36220, A06p42280, A06p42290, A07p22340, A09p47920, C01p27710, C02p01100, C02p52600, C02p59470, C03p43450, C05p11310, C05p41840, C05p58180, C06p22430, C07p35030, C07p35040, C07p42310,
C07p47120, C08p30160, C09p06810

Identifier: 18.4.25.1.2.3
Parent bin: Protein modification > phosphorylation > protein serine/threonine phosphatase superfamily > PPP Fe-Zn-dependent phosphatase families > PP2A-class  phosphatase complexes
